# Amino acid metabolism > biosynthesis > glutamate family > glutamate-derived amino acids > arginine > carbamoyl phosphate synthetase heterodimer

Organism: Asparagus officinalis
Source: MapMan bin assignment (PLAZA 5.0)

Amino acid metabolism > biosynthesis > glutamate family > glutamate-derived amino acids > arginine > carbamoyl phosphate synthetase heterodimer > large subunit (1):
evm.TU.AsparagusV1_03.1944.V1.1

Amino acid metabolism > biosynthesis > glutamate family > glutamate-derived amino acids > arginine > carbamoyl phosphate synthetase heterodimer > small subunit (2):
evm.TU.AsparagusV1_02.1722.V1.1, evm.TU.AsparagusV1_07.1916.V1.1

Identifier: 4.1.1.1.2.1
Parent bin: Amino acid metabolism > biosynthesis > glutamate family > glutamate-derived amino acids > arginine
Child terms with annotated genes: Amino acid metabolism > biosynthesis > glutamate family > glutamate-derived amino acids > arginine > carbamoyl phosphate synthetase heterodimer > large subunit (1); Amino acid metabolism > biosynthesis > glutamate family > glutamate-derived amino acids > arginine > carbamoyl phosphate synthetase heterodimer > small subunit (2)
